Pathway: Ascorbate and aldarate metabolism - Aminipila luticellarii
KEGG pathway amij00053
Organism: Aminipila luticellarii (Prokaryotes > Bacteria > Clostridia > Aminipila)
Derived from the reference map by orthology, which does not show that the pathway is active here.
Class: Metabolism > Carbohydrate metabolism

Reactions
  UDP-glucuronate <=> UDP-D-galacturonate (R01385, EC 5.1.3.6). Catalysed by UDP-glucuronate 4-epimerase: EQM06_00920.
  D-Glucuronolactone <=> D-Glucarate. D-Glucuronolactone + NAD+ + 2 H2O <=> D-Glucarate + NADH + H+ (R02957, EC 1.2.1.3). Catalysed by aldehyde dehydrogenase (NAD+): EQM06_07530.
  2,5-Dioxopentanoate <=> 2-Oxoglutarate. 2,5-Dioxopentanoate + NADP+ + H2O <=> 2-Oxoglutarate + NADPH + H+ (R00264, EC 1.2.1.3). Catalysed by aldehyde dehydrogenase (NAD+): EQM06_07530.
